Tetrahydrofolate interconversion in Pseudomonas segetis

Class: One-carbon metabolism. Proteins placed by automatic annotation (unreviewed entries).

Member: glycine hydroxymethyltransferase (EC 2.1.2.1). Genes: glyA (SAMN05216255_1742, A0A239CLD0), glyA (SAMN05216255_2107, A0A239D866), glyA (SAMN05216255_3747, A0A239IAQ8)
  (6R)-5,10-methylene-5,6,7,8-tetrahydrofolate + glycine + H2O = (6S)-5,6,7,8-tetrahydrofolate + L-serine [RHEA:15481]
Member: methylenetetrahydrofolate reductase (NADH) (EC 1.5.1.54); methylenetetrahydrofolate reductase [NAD(P)H] (EC 1.5.1.20). Genes: SAMN05216255_3824 (A0A239ICZ9)
  (6S)-5-methyl-5,6,7,8-tetrahydrofolate + NAD(+) = (6R)-5,10-methylene-5,6,7,8-tetrahydrofolate + NADH + H(+) [RHEA:19821]
Member: methenyltetrahydrofolate cyclohydrolase (EC 3.5.4.9); methylenetetrahydrofolate dehydrogenase (NADP(+)) (EC 1.5.1.5). Genes: folD (SAMN05216255_4156, A0A239J2Z0)
  (6R)-5,10-methenyltetrahydrofolate + H2O = (6R)-10-formyltetrahydrofolate + H(+) [RHEA:23700]
  (6R)-5,10-methylene-5,6,7,8-tetrahydrofolate + NADP(+) = (6R)-5,10-methenyltetrahydrofolate + NADPH [RHEA:22812]
